Synthesis and degradation of ketone bodies in Taeniopygia guttata
Subsystem of Path2Models BMID000000140511, a genome-scale metabolic model of Taeniopygia guttata. It holds 5 reactions and 8 genes.
The model assigns no subsystems; reactions are grouped by the KEGG pathway of their KEGG reaction, so a group may be only a fragment of its pathway. Arrows are two-way because the pipeline did not curate directions.

1. (R)-3-Hydroxybutanoate:NAD+ oxidoreductase, EC 1.1.1.30
   (R)-3-hydroxybutanoate + NAD(+) <=> H(+) + NADH(2-) + acetoacetate  (intracellular)
   Genes: BDH2 or BDH1

2. (S)-3-hydroxy-3-methylglutaryl-CoA acetoacetate-lyase (acetyl-CoA-forming), EC 4.1.3.4
   acetoacetate + acetyl-CoA(4-) <=> (3S)-3-hydroxy-3-methylglutaryl-CoA(5-)  (intracellular)
   Genes: HMGCL

3. acetyl-CoA:acetoacetyl-CoA C-acetyltransferase (thioester-hydrolysing, carboxymethyl-forming), EC 2.3.3.10, 4.1.3.5
   H(+) + CoA + (3S)-3-hydroxy-3-methylglutaryl-CoA(5-) <=> acetoacetyl-CoA(4-) + H2O + acetyl-CoA(4-)  (intracellular)
   Genes: HMGCS2 or HMGCS1

4. Acetyl-CoA:acetyl-CoA C-acetyltransferase, EC 2.3.1.16, 2.3.1.9
   CoA + acetoacetyl-CoA(4-) <=> 2 acetyl-CoA(4-)  (intracellular)
   Genes: ACAT1 or ACAT2

5. succinyl-CoA:acetoacetate CoA-transferase, EC 2.8.3.5
   acetoacetate + succinyl-CoA(5-) <=> acetoacetyl-CoA(4-) + succinate(2-)  (intracellular)
   Genes: OXCT1